L-isoleucine biosynthesis in Hordeum vulgare subsp. vulgare

Class: Amino-acid biosynthesis. Proteins placed by automatic annotation (unreviewed entries).

Sub-pathway: 2-oxobutanoate from L-threonine
Step 1 of 1: threonine ammonia-lyase (EC 4.3.1.19). Genes: F2E6P3, LOC123447497 (A0A8I6XC32)
  L-threonine = 2-oxobutanoate + NH4(+) [RHEA:22108]

Sub-pathway: L-isoleucine from 2-oxobutanoate
Step 1 of 4: acetolactate synthase (EC 2.2.1.6). Genes: F2DBX0, LOC123401036 (A0A8I6YLQ8)
  2 pyruvate + H(+) = (2S)-2-acetolactate + CO2 [RHEA:25249]
Step 2 of 4: ketol-acid reductoisomerase (NADP(+)) (EC 1.1.1.86); ketol-acid reductoisomerase [NAD(P)(+)] (EC 1.1.1.383). Genes: F2D434, F2DCS7
  (2R)-2,3-dihydroxy-3-methylbutanoate + NADP(+) = (2S)-2-acetolactate + NADPH + H(+) [RHEA:22068]
  (2R,3R)-2,3-dihydroxy-3-methylpentanoate + NADP(+) = (S)-2-ethyl-2-hydroxy-3-oxobutanoate + NADPH + H(+) [RHEA:13493]
Step 3 of 4: dihydroxy-acid dehydratase (EC 4.2.1.9). Genes: F2CW51, LOC123407417 (A0A8I7BEF2)
  (2R,3R)-2,3-dihydroxy-3-methylpentanoate = (S)-3-methyl-2-oxopentanoate + H2O [RHEA:27694]
  (2R)-2,3-dihydroxy-3-methylbutanoate = 3-methyl-2-oxobutanoate + H2O [RHEA:24809]

Not placed at a step:
Other members. Genes: F2D8T3, F2DAW8, LOC123451209 (A0A8I6WN51), LOC123447824 (A0A8I7B6V5), LOC123401417 (A0A8I7BBZ7)
